One subsystem of ecModel_batch (Yeast-Species-GEMs, ec_Komagataella_pastoris_GEM), a genome-scale metabolic model of Komagataella pastoris (genes given as their S. cerevisiae orthologs): 29 reactions and 13 genes.

reaction | equation | compartment | EC | gene rule | PMID
5-formethyltetrahydrofolate cyclo-ligase (No1) | 5-formyltetrahydrofolic acid + ATP + 0.00027778 prot_P40099 -> 5,10-methenyl-THF + ADP + phosphate | cytoplasm | - | FAU1 [YER183C] | -
methenyltetrahydrofolate cyclohydrolase (No1) | 5,10-methenyl-THF + H2O + 2.0425e-06 prot_P09440 -> 10-formyl-THF + H+ | cytoplasm | - | MIS1 [YBR084W] | -
glycinamide ribotide transformylase (No1) | 10-formyl-THF + 5-phospho-ribosyl-glycineamide + 6.9444e-06 prot_P04161 -> 5'-phosphoribosyl-N-formylglycineamide + H+ + THF | cytoplasm | - | ADE8 [YDR408C] | -
formate-tetrahydrofolate ligase (No1) | ATP + formate + THF + 4.5687e-05 prot_P09440 -> 10-formyl-THF + ADP + phosphate | cytoplasm | - | MIS1 [YBR084W] | -
phosphoribosylaminoimidazolecarboxamide formyltransferase (No1) | 10-formyl-THF + AICAR + 3.23e-05 prot_P38009 -> phosphoribosyl-formamido-carboxamide + THF | cytoplasm | - | ADE17 [YMR120C] | -
inosine monophosphate cyclohydrolase (No1) | phosphoribosyl-formamido-carboxamide + 3.23e-05 prot_P38009 -> H2O + IMP | cytoplasm | - | ADE17 [YMR120C] | -
inosine monophosphate cyclohydrolase (reversible) (No1) | H2O + IMP + 3.23e-05 prot_P38009 -> phosphoribosyl-formamido-carboxamide | cytoplasm | - | ADE17 [YMR120C] | -
phosphoribosylaminoimidazolecarboxamide formyltransferase (reversible) (No1) | phosphoribosyl-formamido-carboxamide + THF + 3.23e-05 prot_P38009 -> 10-formyl-THF + AICAR | cytoplasm | - | ADE17 [YMR120C] | -
formate-tetrahydrofolate ligase (reversible) (No1) | 10-formyl-THF + ADP + phosphate + 2.0425e-06 prot_P09440 -> ATP + formate + THF | cytoplasm | - | MIS1 [YBR084W] | -
glycine hydroxymethyltransferase (No1) | L-serine + THF + 4.3403e-07 prot_P37292 -> 5,10-methylenetetrahydrofolate + H2O + L-glycine | cytoplasm | - | SHM1 [YBR263W] | -
5,10-methylenetetrahydrofolate reductase (NADPH) (arm) | 5,10-methylenetetrahydrofolate + 2 H+ + NADPH -> pmet_r_0080 | cytoplasm | - | MET13 [YGL125W] or MET12 [YPL023C] | -
5,10-methylenetetrahydrofolate reductase (NADPH) (No1) | pmet_r_0080 + 1.7361e-06 prot_P53128 -> 5-methyltetrahydrofolate + NADP(+) | cytoplasm | - | MET13 [YGL125W] | -
methylenetetrahydrofolate dehydrogenase (NADP) (No1) | 5,10-methylenetetrahydrofolate + NADP(+) + 2.0425e-06 prot_P09440 -> 5,10-methenyl-THF + NADPH | cytoplasm | - | MIS1 [YBR084W] | -
methylenetetrahydrofolate dehydrogenase (NADP) (reversible) (No1) | 5,10-methenyl-THF + NADPH + 2.0425e-06 prot_P09440 -> 5,10-methylenetetrahydrofolate + NADP(+) | cytoplasm | - | MIS1 [YBR084W] | -
methylenetetrahydrofolate dehydrogenase (NAD) (No1) | 5,10-methylenetetrahydrofolate + NAD + 0.00017042 prot_Q02046 -> 5,10-methenyl-THF + NADH | cytoplasm | - | MTD1 [YKR080W] | -
thymidylate synthase (No1) | 5,10-methylenetetrahydrofolate + dUMP + 5.787e-06 prot_P06785 -> dihydrofolic acid + dTMP | cytoplasm | - | CDC21 [YOR074C] | -
glycine hydroxymethyltransferase (reversible) (No1) | 5,10-methylenetetrahydrofolate + H2O + L-glycine + 4.3403e-07 prot_P37292 -> L-serine + THF | cytoplasm | - | SHM1 [YBR263W] | -
5,10-methylenetetrahydrofolate reductase (NADPH) (No2) | pmet_r_0080 + 1.7361e-06 prot_P46151 -> 5-methyltetrahydrofolate + NADP(+) | cytoplasm | - | MET12 [YPL023C] | -
methenyltetrahydrofolate cyclohydrolase (reversible) (No1) | 10-formyl-THF + H+ + 2.0425e-06 prot_P09440 -> 5,10-methenyl-THF + H2O | cytoplasm | - | MIS1 [YBR084W] | -
glycine-cleavage complex (lipoamide) (No1) | dihydrolipoamide [mitochondrion] + NAD [mitochondrion] + 3.0899e-07 prot_P09624 [cytoplasm] + 3.0899e-07 prot_P19262 [cytoplasm] + 3.0899e-07 prot_P20967 [cytoplasm] -> H+ [mitochondrion] + lipoamide [mitochondrion] + NADH [mitochondrion] | several | - | KGD2 [YDR148C] and LPD1 [YFL018C] and KGD1 [YIL125W] | -
formate-tetrahydrofolate ligase (No1) | ATP [mitochondrion] + formate [mitochondrion] + THF [mitochondrion] + 4.5687e-05 prot_P09440 [cytoplasm] -> 10-formyl-THF [mitochondrion] + ADP [mitochondrion] + phosphate [mitochondrion] | several | - | MIS1 [YBR084W] | -
methionyl-tRNA formyltransferase (No1) | 10-formyl-THF [mitochondrion] + Met-tRNA(Met) [mitochondrion] + 6.6934e-06 prot_P32785 [cytoplasm] -> fMet-tRNA(fMet) [mitochondrion] + H+ [mitochondrion] + THF [mitochondrion] | several | - | FMT1 [YBL013W] | -
glycine hydroxymethyltransferase (No1) | L-serine [mitochondrion] + THF [mitochondrion] + 4.3403e-07 prot_P37292 [cytoplasm] -> 5,10-methylenetetrahydrofolate [mitochondrion] + H2O [mitochondrion] + L-glycine [mitochondrion] | several | - | SHM1 [YBR263W] | -
methylenetetrahydrofolate dehydrogenase (NADP) (No1) | 5,10-methylenetetrahydrofolate [mitochondrion] + NADP(+) [mitochondrion] + 2.0425e-06 prot_P09440 [cytoplasm] -> 5,10-methenyl-THF [mitochondrion] + NADPH [mitochondrion] | several | - | MIS1 [YBR084W] | -
methenyltetrahydrifikate cyclohydrolase (No1) | 5,10-methenyl-THF [mitochondrion] + H2O [mitochondrion] + 2.0425e-06 prot_P09440 [cytoplasm] -> 10-formyl-THF [mitochondrion] + H+ [mitochondrion] | several | - | MIS1 [YBR084W] | -
formate-tetrahydrofolate ligase (reversible) (No1) | 10-formyl-THF [mitochondrion] + ADP [mitochondrion] + phosphate [mitochondrion] + 2.0425e-06 prot_P09440 [cytoplasm] -> ATP [mitochondrion] + formate [mitochondrion] + THF [mitochondrion] | several | - | MIS1 [YBR084W] | -
methenyltetrahydrifikate cyclohydrolase (reversible) (No1) | 10-formyl-THF [mitochondrion] + H+ [mitochondrion] + 2.0425e-06 prot_P09440 [cytoplasm] -> 5,10-methenyl-THF [mitochondrion] + H2O [mitochondrion] | several | - | MIS1 [YBR084W] | -
methylenetetrahydrofolate dehydrogenase (NADP) (reversible) (No1) | 5,10-methenyl-THF [mitochondrion] + NADPH [mitochondrion] + 2.0425e-06 prot_P09440 [cytoplasm] -> 5,10-methylenetetrahydrofolate [mitochondrion] + NADP(+) [mitochondrion] | several | - | MIS1 [YBR084W] | -
glycine hydroxymethyltransferase (reversible) (No1) | 5,10-methylenetetrahydrofolate [mitochondrion] + H2O [mitochondrion] + L-glycine [mitochondrion] + 4.3403e-07 prot_P37292 [cytoplasm] -> L-serine [mitochondrion] + THF [mitochondrion] | several | - | SHM1 [YBR263W] | -

Genes: MET13, MET12, FAU1, MIS1, ADE8, SHM1, KGD2, LPD1, KGD1, ADE17, FMT1, MTD1, CDC21

Subsystem: One carbon pool by folate